A KEGG organism pathway
Organism: Haemophilus sp. oral taxon 036 (Prokaryotes > Bacteria > other Gammaproteobacteria > Haemophilus)
Derived from the reference map by orthology, which does not show that the pathway is active here.

Genes
C3V42_01265: single-stranded-DNA-specific exonuclease RecJ [K07462; EC 3.1.-.-]
C3V42_01905: single-stranded DNA-binding protein [K03111]
C3V42_02320: DNA replication/repair protein RecF [K03629]
C3V42_02005: DNA repair protein RecO [K03584]
C3V42_03150: recombination protein RecR [K06187]
recA (C3V42_04350): recombinase RecA [K03553]
C3V42_02355: DNA polymerase I [K02335; EC 2.7.7.7]
C3V42_06180: Holliday junction branch migration protein RuvA [K03550]
C3V42_06185: Holliday junction branch migration DNA helicase RuvB [K03551; EC 5.6.2.4]
C3V42_06175: crossover junction endodeoxyribonuclease RuvC [K01159; EC 3.1.21.10]
C3V42_07540: ATP-dependent DNA helicase RecG [K03655; EC 5.6.2.4]
recB (C3V42_08580): exodeoxyribonuclease V subunit beta [K03582; EC 3.1.11.5]
recC (C3V42_03235): exodeoxyribonuclease V subunit gamma [K03583; EC 3.1.11.5]
recD (C3V42_08575): exodeoxyribonuclease V subunit alpha [K03581; EC 3.1.11.5]
C3V42_04620: DNA polymerase III subunit alpha [K02337; EC 2.7.7.7]
C3V42_02315: DNA polymerase III subunit beta [K02338; EC 2.7.7.7]
C3V42_00985: DNA polymerase III subunit gamma/tau [K02343; EC 2.7.7.7]
C3V42_05770: DNA polymerase III subunit delta [K02340; EC 2.7.7.7]
holB (C3V42_02900): DNA polymerase III subunit delta' [K02341; EC 2.7.7.7]
C3V42_01435: DNA polymerase III subunit epsilon [K02342; EC 2.7.7.7]
C3V42_00330: DNA polymerase III subunit chi [K02339; EC 2.7.7.7]
holD (C3V42_07380): DNA polymerase III subunit psi [K02344; EC 2.7.7.7]
C3V42_05855: primosomal protein N' [K04066; EC 5.6.2.4]
C3V42_04785: primosomal replication protein N [K02686]
C3V42_06005: primosomal replication protein N [K04067]

Name of this pathway: Homologous recombination - Haemophilus sp. oral taxon 036
KEGG pathway hay03440
Class: Genetic Information Processing > Replication and repair
